phaeogem Aureococcus anophagefferens: plasmalogen biosynthesis I (aerobic)
Organism: Aureococcus anophagefferens
8 reactions and 17 genes.

1. acyl-CoA:glycerone-phosphate O-acyltransferase
   a long-chain fatty acyl-CoA + glycerone phosphate => a 1-long-chain acyl-glycerone 3-phosphate + coenzyme A  (cytosol)
   Genes: (EGB12140) or (EGB09443) or (EGB09676)

2. choline kinase
   choline + ATP => H+ + phosphocholine + ADP  (cytosol)
   Genes: (EGB12584 and EGB07003 and EGB05241 and EGB10356) or (EGB03673) or (EGB12878)

3. CTP:choline-phosphate cytidylyltransferase
   CTP + phosphocholine + H+ => CDP-choline + diphosphate  (cytosol)
   Genes: EGB09701

4. diacylglycerol cholinephosphotransferase
   a 2-acyl-1-alkyl-sn-glycerol + CDP-choline => a plasmanylcholine + CMP + H+  (cytosol)
   Genes: (EGB12105) or (EGB02561) or (EGB09268) or (EGB02561 and EGB09268)

5. ethanolamine kinase
   ethanolamine + ATP => H+ + O-phosphoethanolamine + ADP  (cytosol)
   Genes: (EGB12584 and EGB07003 and EGB05241 and EGB10356) or (EGB03673) or (EGB12878)

6. CTP:ethanolamine-phosphate cytidylyltransferase
   H+ + O-phosphoethanolamine + CTP => CDP-ethanolamine + diphosphate  (cytosol)
   Genes: EGB07671

7. RXN-17731
   CDP-ethanolamine + a 2-acyl-1-alkyl-sn-glycerol => CMP + H+ + a plasmanylethanolamine  (cytosol)
   Genes: EGB12105

8. RXN-17730
   a 2-acyl-1-alkyl-sn-glycerol 3-phosphate + H2O => a 2-acyl-1-alkyl-sn-glycerol + phosphate  (cytosol)
   Genes: (EGB09946) or (EGB04489) or (EGB09431)